Organism: Treponema bryantii. Proteins placed by automatic annotation (unreviewed entries).

Member: tRNA-guanosine(34) preQ1 transglycosylase (EC 2.4.2.29). Genes: tgt (SAMN04487977_101247, A0A1H9A8V5), tgt (SAMN04487775_10440, A0A1I3K3P4)
  7-aminomethyl-7-carbaguanine + guanosine(34) in tRNA = 7-aminomethyl-7-carbaguanosine(34) in tRNA + guanine [RHEA:24104]
Member: S-adenosylmethionine:tRNA ribosyltransferase-isomerase (EC 2.4.99.17). Genes: queA (SAMN04487977_101224, A0A1H9A711), queA (SAMN04487775_10421, A0A1I3K2B8)
  7-aminomethyl-7-carbaguanosine(34) in tRNA + S-adenosyl-L-methionine = epoxyqueuosine(34) in tRNA + adenine + L-methionine + 2 H(+) [RHEA:32155]
Member: epoxyqueuosine reductase (EC 1.17.99.6). Genes: queH (SAMN04487977_105114, A0A1H9GRW7), queH (SAMN04487775_101145, A0A1I3HXH4)
  epoxyqueuosine(34) in tRNA + AH2 = queuosine(34) in tRNA + A + H2O [RHEA:32159]

Pathway: tRNA-queuosine biosynthesis (trna modification) in Treponema bryantii.
